A KEGG organism pathway
Organism: Candidatus Tokpelaia hoelldoblerii (Prokaryotes > Bacteria > Alphaproteobacteria > Tokpelaia)
The steps and any description are KEGG's general ones. This genome's genes are matched to them by orthology.

Reaction sequence 1 (genes listed for only part of it):
(1) Tetrahydrofolate <=> 5,10-Methylenetetrahydrofolate. 5,10-Methylenetetrahydrofolate + Glycine + H2O <=> Tetrahydrofolate + L-Serine (R00945, EC 2.1.2.1). Catalysed by glycine hydroxymethyltransferase: glyA (BHV28_07700).
(2) 5,10-Methylenetetrahydrofolate <=> 5,10-Methenyltetrahydrofolate. 5,10-Methylenetetrahydrofolate + NADP+ <=> 5,10-Methenyltetrahydrofolate + NADPH (R01220, EC 1.5.1.5). Catalysed by methylenetetrahydrofolate dehydrogenase (NADP+) / methenyltetrahydrofolate cyclohydrolase: folD (BHV28_14290).
(3) 5,10-Methenyltetrahydrofolate <=> 10-Formyltetrahydrofolate. 5,10-Methenyltetrahydrofolate + H2O <=> 10-Formyltetrahydrofolate + H+ (R01655, EC 3.5.4.9). Catalysed by methylenetetrahydrofolate dehydrogenase (NADP+) / methenyltetrahydrofolate cyclohydrolase: folD.
(4) 10-Formyltetrahydrofolate <=> Tetrahydrofolate. Reaction R00943. No gene is listed for this step.

Further reactions:
- 5-Methyltetrahydrofolate <=> Tetrahydrofolate. 5-Methyltetrahydrofolate + L-Homocysteine <=> Tetrahydrofolate + L-Methionine (R00946, EC 2.1.1.13). Catalysed by 5-methyltetrahydrofolate--homocysteine methyltransferase: BHV28_11280.
- Tetrahydrofolate <=> 5,10-Methylenetetrahydrofolate. [Protein]-S8-aminomethyldihydrolipoyllysine + Tetrahydrofolate <=> Dihydrolipoylprotein + 5,10-Methylenetetrahydrofolate + Ammonia (R04125, EC 2.1.2.10). Catalysed by glycine cleavage system T protein (aminomethyltransferase): BHV28_03240.
- 5,10-Methylenetetrahydrofolate <=> Dihydrofolate. dUMP + 5,10-Methylenetetrahydrofolate <=> Dihydrofolate + dTMP (R02101, EC 2.1.1.45). Catalysed by thymidylate synthase: thyA (BHV28_13010).
- Dihydrofolate <=> Tetrahydrofolate. Tetrahydrofolate + NAD+ <=> Dihydrofolate + NADH + H+ (R00936, EC 1.5.1.3). Catalysed by dihydrofolate reductase: folA (BHV28_13000).
- Dihydrofolate <=> Tetrahydrofolate. Tetrahydrofolate + NADP+ <=> Dihydrofolate + NADPH + H+ (R00939, EC 1.5.1.3). Catalysed by dihydrofolate reductase: folA.
- 5,10-Methylenetetrahydrofolate => 5-Methyltetrahydrofolate. 5-Methyltetrahydrofolate + NAD+ <=> 5,10-Methylenetetrahydrofolate + NADH + H+ (R07168, EC 1.5.1.54). Catalysed by methylenetetrahydrofolate reductase (NADH): BHV28_14880.
- 5,10-Methenyltetrahydrofolate => Folinic acid. Folinic acid <=> 5,10-Methenyltetrahydrofolate + H2O (R02300, EC 2.1.2.10). Catalysed by glycine cleavage system T protein (aminomethyltransferase): BHV28_03240.
- Folinic acid => 5,10-Methenyltetrahydrofolate. ATP + Folinic acid + H+ <=> ADP + Orthophosphate + 5,10-Methenyltetrahydrofolate (R02301, EC 6.3.3.2). Catalysed by 5-formyltetrahydrofolate cyclo-ligase: BHV28_16490.
- 5,10-Methenyltetrahydrofolate => Tetrahydrofolate. 5'-Phosphoribosylglycinamide + 5,10-Methenyltetrahydrofolate + H2O <=> 5'-Phosphoribosyl-N-formylglycinamide + Tetrahydrofolate (R04326, EC 2.1.2.2). Catalysed by phosphoribosylglycinamide formyltransferase 1: purN (BHV28_10550).
- 10-Formyltetrahydrofolate => Tetrahydrofolate. L-Methionyl-tRNA + 10-Formyltetrahydrofolate <=> Tetrahydrofolate + N-Formylmethionyl-tRNA (R03940, EC 2.1.2.9). Catalysed by methionyl-tRNA formyltransferase: fmt (BHV28_00890).
- 10-Formyltetrahydrofolate <=> Tetrahydrofolate. 10-Formyltetrahydrofolate + 5'-Phosphoribosylglycinamide <=> Tetrahydrofolate + 5'-Phosphoribosyl-N-formylglycinamide (R04325, EC 2.1.2.2). Catalysed by phosphoribosylglycinamide formyltransferase 1: purN.
- 10-Formyltetrahydrofolate <=> Tetrahydrofolate. 10-Formyltetrahydrofolate + 1-(5'-Phosphoribosyl)-5-amino-4-imidazolecarboxamide <=> Tetrahydrofolate + 1-(5'-Phosphoribosyl)-5-formamido-4-imidazolecarboxamide (R04560, EC 2.1.2.3). Catalysed by phosphoribosylaminoimidazolecarboxamide formyltransferase / IMP cyclohydrolase: purH (BHV28_16550).
- Folate => Tetrahydrofolate. Tetrahydrofolate + 2 NAD+ <=> Folate + 2 NADH + 2 H+ (R00937, EC 1.5.1.3). Catalysed by dihydrofolate reductase: folA.
- Folate => Tetrahydrofolate. Tetrahydrofolate + 2 NADP+ <=> Folate + 2 NADPH + 2 H+ (R00940, EC 1.5.1.3). Catalysed by dihydrofolate reductase: folA.
- Folate <=> Dihydrofolate. Dihydrofolate + NAD+ <=> Folate + NADH + H+ (R02235, EC 1.5.1.3). Catalysed by dihydrofolate reductase: folA.
- Folate <=> Dihydrofolate. Dihydrofolate + NADP+ <=> Folate + NADPH + H+ (R02236, EC 1.5.1.3). Catalysed by dihydrofolate reductase: folA.

This pathway is One carbon pool by folate - Candidatus Tokpelaia hoelldoblerii.
KEGG pathway thd00670
Class: Metabolism > Metabolism of cofactors and vitamins

Modules complete in this genome:
- Betaine biosynthesis, choline => betaine (M00555)
- Glycine cleavage system (M00621)
